Histidine metabolism in Nocardiopsis alkaliphila YIM 80379
Subsystem of EMBL GEMs Nocardiopsis alkaliphila YIM 80379, a genome-scale metabolic model of Nocardiopsis alkaliphila YIM 80379. It holds 16 reactions and 20 genes.
The model file names no subsystems; reactions are grouped by the subsystem or pathway that their identifiers have in BiGG, VMH, KEGG or MetaCyc, so a group may be only a fragment of its pathway.

reaction | equation | compartment | EC | gene rule | PMID
ALLTAHr: Allantoate amidinohydrolase  reversible | Allantoate + H2O <=> (-)-Ureidoglycolate + Urea | cytosol | 3.5.3.4 | WP_017605123.1 or WP_017606302.1 | -
PRPPS: Phosphoribosylpyrophosphate synthetase | ATP + Alpha-D-Ribose 5-phosphate <=> AMP + H+ + 5-Phospho-alpha-D-ribose 1-diphosphate | cytosol | 2.7.6.1 | WP_017603416.1 | -
ATPPRT: ATP phosphoribosyltransferase | ATP + 5-Phospho-alpha-D-ribose 1-diphosphate => Diphosphate + 1-(5-Phosphoribosyl)-ATP | cytosol | 2.4.2.17 | WP_017606861.1 | -
PRATPP: Phosphoribosyl-ATP pyrophosphatase | H2O + 1-(5-Phosphoribosyl)-ATP => H+ + Diphosphate + 1-(5-Phosphoribosyl)-AMP | cytosol | 3.6.1.31 | WP_014913038.1 | -
PRAMPC: Phosphoribosyl-AMP cyclohydrolase | H2O + 1-(5-Phosphoribosyl)-AMP => 1-(5-Phosphoribosyl)-5-[(5-phosphoribosylamino)methylideneamino]imidazole-4-carboxamide | cytosol | 3.5.4.19 | WP_017604485.1 | -
PRMICI: 1-(5-phosphoribosyl)-5-[(5-phosphoribosylamino)methylideneamino)imidazole-4-carboxamide isomerase | 1-(5-Phosphoribosyl)-5-[(5-phosphoribosylamino)methylideneamino]imidazole-4-carboxamide <=> 5-[(5-phospho-1-deoxyribulos-1-ylamino)methylideneamino]-1-(5-phosphoribosyl)imidazole-4-carboxamide | cytosol | 5.3.1.16 | WP_017604490.1 | -
IG3PS: Imidazole-glycerol-3-phosphate synthase | L-Glutamine + 5-[(5-phospho-1-deoxyribulos-1-ylamino)methylideneamino]-1-(5-phosphoribosyl)imidazole-4-carboxamide => 5-Amino-1-(5-Phospho-D-ribosyl)imidazole-4-carboxamide + D-erythro-1-(Imidazol-4-yl)glycerol 3-phosphate + L-Glutamate + H+ | cytosol | 4.1.3.- | WP_017604489.1 | -
IGPDH: Imidazoleglycerol-phosphate dehydratase | D-erythro-1-(Imidazol-4-yl)glycerol 3-phosphate => H2O + 3-(Imidazol-4-yl)-2-oxopropyl phosphate | cytosol | 4.2.1.19 | WP_026117571.1 | -
HSTPT: Histidinol-phosphate transaminase | L-Glutamate + 3-(Imidazol-4-yl)-2-oxopropyl phosphate => 2-Oxoglutarate + L-Histidinol phosphate | cytosol | 2.6.1.9 | WP_017604145.1 or WP_017604494.1 or WP_083903429.1 | -
HISTP: Histidinol-phosphatase | H2O + L-Histidinol phosphate => L-Histidinol + Phosphate | cytosol | 3.1.3.15 | WP_017605210.1 | -
HISTD: Histidinol dehydrogenase | H2O + L-Histidinol + 2 Nicotinamide adenine dinucleotide => 3 H+ + L-Histidine + 2 Nicotinamide adenine dinucleotide - reduced | cytosol | 1.1.1.23 | WP_017604495.1 | -
HISDr: Histidase r | L-Histidine => Ammonium + Urocanate | cytosol | 4.3.1.3 | WP_026117906.1 | -
URCN: Urocanase | H2O + Urocanate => 4-Imidazolone-5-propanoate | cytosol | 4.2.1.49 | WP_017606303.1 | -
IZPN: Imidazolonepropionase | H2O + 4-Imidazolone-5-propanoate => H+ + N-Formimidoyl-L-glutamate | cytosol | 3.5.2.7 | WP_017603595.1 or WP_017605089.1 or WP_017606300.1 | -
FORGLUIH | 2 H+ + H2O + N-Formimidoyl-L-glutamate => Ammonia + N-Formyl-L-glutamate | cytosol | 3.5.3.13 | WP_017606301.1 | -
NFORGLUAH: N-Formyl-L-glutamate amidohydrolase | H2O + N-Formyl-L-glutamate => Formate + L-Glutamate + 2 H+ | cytosol | 3.5.1.68 | - | -

Genes: WP_017605123.1, WP_017606302.1, WP_017606861.1, WP_017606301.1, WP_026117906.1, WP_017604495.1, WP_017605210.1, WP_017604145.1, WP_017604494.1, WP_083903429.1, WP_017604489.1, WP_026117571.1, WP_017603595.1, WP_017605089.1, WP_017606300.1, WP_017604485.1, WP_014913038.1, WP_017604490.1, WP_017603416.1, WP_017606303.1